One subsystem of EMBL GEMs Streptomyces pathocidini NRRL B 24287, a genome-scale metabolic model of Streptomyces pathocidini NRRL B 24287: 11 reactions and 8 genes.
The model file names no subsystems; reactions are grouped by the subsystem or pathway that their identifiers have in BiGG, VMH, KEGG or MetaCyc, so a group may be only a fragment of its pathway.

- H+ + NADPH + O2 + Stearoyl-CoA (n-C18:0CoA) → 2 H2O + NADP+ + Octadecenoyl-CoA (n-C18:1CoA) in the cytosol. Stearoyl CoA desaturase  n C180CoA   n C181CoA (EC 1.14.19.1), encoded by WP_055473115.1 or WP_055474097.1.
- ATP + 9 CoA + 7 FAD + 8 H2O + 8 NAD+ + Octadecenoate (n-C18:1) → 9 Acetyl-CoA + AMP + 7 FADH2 + 8 H+ + 8 NADH + Diphosphate in the cytosol. FAO10, encoded by WP_055470842.1 and WP_055470843.1 and WP_055472335.1 and WP_079101670.1.
- ATP + 8 CoA + 6 FAD + 7 H2O + Hexadecenoate (n-C16:1) + 7 NAD+ → 8 Acetyl-CoA + AMP + 6 FADH2 + 7 H+ + 7 NADH + Diphosphate in the cytosol. FAO11, encoded by WP_055470842.1 and WP_055470843.1 and WP_055472335.1 and WP_079101670.1.
- Dodecanoate (n-C12:0) + 3 H+ + Malonyl-CoA + 2 NADPH → CO2 + CoA + H2O + 2 NADP+ + Tetradecanoate (n-C14:0) in the cytosol. Fatty acid synthase  n C140 (EC 2.3.1.85), encoded by WP_055472097.1.
- ATP + 7 CoA + 6 FAD + 6 H2O + 6 NAD+ + Tetradecanoate (n-C14:0) → 7 Acetyl-CoA + AMP + 6 FADH2 + 6 H+ + 6 NADH + Diphosphate in the cytosol. Fatty acid oxidation (tetradecanoate), encoded by WP_055470842.1 and WP_055470843.1 and WP_055472335.1 and WP_079101670.1.
- H2O + Phosphatidyl 1D myo inositol → 1,2-Diacyl-sn-glycerol (dihexadecanoyl, n-C16:0) + H+ + 1D-myo-Inositol 1-phosphate in the cytosol. PLCD, encoded by WP_079100976.1.
- H2O + Phosphatidylethanolamine (dihexadecanoyl, n-C16:0) → 2-Acyl-sn-glycero-3-phosphoethanolamine (n-C16:0) + H+ + Hexadecanoate (n-C16:0) in the cytosol. PLIPA1E160 (EC 3.1.1.32), no gene assigned.
- ATP + 8 CoA + 7 FAD + 7 H2O + Hexadecanoate (n-C16:0) + 7 NAD+ → 8 Acetyl-CoA + AMP + 7 FADH2 + 7 H+ + 7 NADH + Diphosphate in the cytosol. Fatty acid oxidation (n-C16:0), encoded by WP_055470842.1 and WP_055470843.1 and WP_055472335.1 and WP_079101670.1.
- H2O + Phosphatidylethanolamine (dioctadecanoyl, n-C18:0) → 2-Acyl-sn-glycero-3-phosphoethanolamine (n-C18:0) + H+ + Octadecanoate (n-C18:0) in the cytosol. PLIPA1E180 (EC 3.1.1.32), no gene assigned.
- ATP + 9 CoA + 8 FAD + 8 H2O + 8 NAD+ + Octadecanoate (n-C18:0) → 9 Acetyl-CoA + AMP + 8 FADH2 + 8 H+ + 8 NADH + Diphosphate in the cytosol. Fatty acid oxidation (octadecanoate), encoded by WP_055470842.1 and WP_055470843.1 and WP_055472335.1 and WP_079101670.1.
- 3 H+ + Malonyl-CoA + 2 NADPH + Octadecanoate (n-C18:0) → CO2 + CoA + H2O + 2 NADP+ + Arachidic acid in the cytosol. FAS200, no gene assigned.

Subsystem: Fatty Acid Metabolism